DTTP biosynthesis in Actinomyces graevenitzii C83

Class: Pyrimidine metabolism. Proteins placed by automatic annotation (unreviewed entries).

Member: thymidylate synthase (EC 2.1.1.45). Genes: thyA (HMPREF0045_01737, G9PHK9)
  dUMP + (6R)-5,10-methylene-5,6,7,8-tetrahydrofolate = 7,8-dihydrofolate + dTMP [RHEA:12104]
